EMBL GEMs Anaerosporomusa subterranea RU4: Lipids
Organism: Anaerosporomusa subterranea RU4
7 reactions and 7 genes.
The model file names no subsystems; reactions are grouped by the subsystem or pathway that their identifiers have in BiGG, VMH, KEGG or MetaCyc, so a group may be only a fragment of its pathway.

reaction | equation | compartment | EC | gene rule | PMID
ACACT5r_1: Acetyl CoA C acyltransferase  decanoyl CoA | Acetyl-CoA + Decanoyl CoA ⇌ 3-Oxododecanoyl-CoA + CoA | cytosol | 2.3.1.16 | WP_066241987.1 | -
ACACT6r_1: Acetyl CoA C acyltransferase  dodecanoyl CoA | Acetyl-CoA + Dodecanoyl CoA n C120CoA ⇌ 3-Oxotetradecanoyl-CoA + CoA | cytosol | - | WP_066241987.1 | -
ACOAD20: Acyl CoA dehydrogenase  2 methylbutnoyl CoA | O2 + 2 2-Methylbutanoyl-CoA → 2 H2O + 2 Trans-2-Methylbut-2-enoyl-CoA | cytosol | 1.3.99.2 | WP_066245660.1 | -
ACOAD4_1: Acyl CoA dehydrogenase  decanoyl CoA | NAD+ + Decanoyl CoA ⇌ Trans-Dec-2-enoyl-CoA + H+ + NADH | cytosol | 1.1.1, 1.3.99.3 | WP_066238475.1 or WP_066245369.1 | -
ACOAD5_1: Acyl CoA dehydrogenase  dodecanoyl CoA | NAD+ + Dodecanoyl CoA n C120CoA ⇌ H+ + NADH + Trans Dodec 2 enoyl CoA | cytosol | - | WP_066238475.1 or WP_066245369.1 | -
HACOADr: 3 hydroxyacyl CoA dehydrogenase | NAD+ + 3-Hydroxy-2-methylpropanoate → H+ + NADH + S Methylmalonate semialdehyde | cytosol | - | WP_082816802.1 | -
KAS2: B-ketoacyl synthetase (n-C14:0) | Acetyl-CoA + 17 H+ + 6 Malonyl-CoA + 12 NADPH → 6 CO2 + 7 CoA + 5 H2O + 12 NADP+ + Tetradecanoate (n-C14:0) | cytosol | 2.3.1.41 | WP_066239480.1 and WP_066239492.1 | -